Methylglyoxal degradation in Stutzerimonas stutzeri A1501

Class: Secondary metabolite metabolism. Proteins placed by automatic annotation (unreviewed entries).

Sub-pathway: (R)-lactate from methylglyoxal
Step 1 of 2: lactoylglutathione lyase (EC 4.4.1.5). Genes: gloA1 (PST_1204, A4VIU8)
  (R)-S-lactoylglutathione = methylglyoxal + glutathione [RHEA:19069]
Step 2 of 2: hydroxyacylglutathione hydrolase (EC 3.1.2.6). Genes: gloB (PST_2254, A4VLR2)
  an S-(2-hydroxyacyl)glutathione + H2O = a 2-hydroxy carboxylate + glutathione + H(+) [RHEA:21864]
